Organism: Methanolobus halotolerans. Proteins placed by automatic annotation (unreviewed entries).

Sub-pathway: IMP from hypoxanthine
Step 1 of 1: hypoxanthine phosphoribosyltransferase (EC 2.4.2.8). Genes: hpt (CUN85_02370, A0A4E0PXS9)
  GMP + diphosphate = guanine + 5-phospho-alpha-D-ribose 1-diphosphate [RHEA:25424]
  IMP + diphosphate = hypoxanthine + 5-phospho-alpha-D-ribose 1-diphosphate [RHEA:17973]

Pathway: IMP biosynthesis via salvage pathway (purine metabolism) in Methanolobus halotolerans.
